Porphyrin metabolism - Oryzias latipes (Japanese medaka)
KEGG pathway ola00860
Organism: Oryzias latipes (Japanese medaka) (Eukaryotes > Animals > Fishes > other Teleostei)
Genes are placed on KEGG's reference pathway by orthology. The organism may not use every step.
Class: Metabolism > Metabolism of cofactors and vitamins

Porphyrins are a group of chemical compounds with the backbone ring structure consisting of four linked pyrrole units. Metal complexes of porphyrins, as well as those of corrinoids with the one-carbon shorter ring structure, play important biological roles. They include iron-containing heme, magnesium-containing chlorophyll, nickel-containing coenzyme F430 and cobalt-containing cobamide (such as vitamin B12 coenzyme) as shown in this map.

Heme biosynthesis, animals and fungi, glycine => heme (module M00868, complete in this genome):
1. Glycine => 5-Aminolevulinate. Succinyl-CoA + Glycine <=> 5-Aminolevulinate + CoA + CO2 (R00830, EC 2.3.1.37). Catalysed by 5-aminolevulinate synthase: alas1 (101158598), alas2 (100049501).
2. 5-Aminolevulinate => Porphobilinogen. 2 5-Aminolevulinate <=> Porphobilinogen + 2 H2O (R00036, EC 4.2.1.24). Catalysed by porphobilinogen synthase: alad (101162461).
3. Porphobilinogen => Hydroxymethylbilane. 4 Porphobilinogen + H2O <=> Hydroxymethylbilane + 4 Ammonia (R00084, EC 2.5.1.61). Catalysed by hydroxymethylbilane synthase: hmbs (101164176).
4. Hydroxymethylbilane => Uroporphyrinogen III. Hydroxymethylbilane <=> Uroporphyrinogen III + H2O (R03165, EC 4.2.1.75). Catalysed by uroporphyrinogen-III synthase: uros (101165599).
5. Uroporphyrinogen III => Coproporphyrinogen III. Uroporphyrinogen III <=> Coproporphyrinogen III + 4 CO2 (R03197, EC 4.1.1.37). Catalysed by uroporphyrinogen decarboxylase: urod (101169315).
6. Coproporphyrinogen III => Protoporphyrinogen IX. Coproporphyrinogen III + Oxygen <=> Protoporphyrinogen IX + 2 CO2 + 2 H2O (R03220, EC 1.3.3.3). Catalysed by coproporphyrinogen III oxidase: cpox (101156396).
7. Protoporphyrinogen IX => Protoporphyrin. Protoporphyrinogen IX + 3 Oxygen <=> Protoporphyrin + 3 Hydrogen peroxide (R03222, EC 1.3.3.4). Catalysed by protoporphyrinogen/coproporphyrinogen III oxidase: ppox (101169558).
8. Protoporphyrin => Heme. Protoporphyrin + Fe2+ <=> Heme + 2 H+ (R00310, EC 4.98.1.1). Catalysed by protoporphyrin/coproporphyrin ferrochelatase: fech (101161911).

Heme biosynthesis, bacteria, glutamyl-tRNA => coproporphyrin III => heme (module M00926, partly present):
1. L-Glutamyl-tRNA(Glu) => (S)-4-Amino-5-oxopentanoate. Reaction R04109. No gene is listed for this step.
2. (S)-4-Amino-5-oxopentanoate => 5-Aminolevulinate. Reaction R02272. No gene is listed for this step.
3. 5-Aminolevulinate => Porphobilinogen. Reaction R00036 (alad), as in step 2 of module M00868.
4. Porphobilinogen => Hydroxymethylbilane. Reaction R00084 (hmbs), as in step 3 of module M00868.
5. Hydroxymethylbilane => Uroporphyrinogen III. Reaction R03165 (uros), as in step 4 of module M00868.
6. Uroporphyrinogen III => Coproporphyrinogen III. Reaction R03197 (urod), as in step 5 of module M00868.
7. Coproporphyrinogen III => Coproporphyrin III. Coproporphyrinogen III + 3 Oxygen <=> Coproporphyrin III + 3 Hydrogen peroxide (R04178, EC 1.3.3.15). Catalysed by protoporphyrinogen/coproporphyrinogen III oxidase: ppox.
8. Coproporphyrin III => Fe-coproporphyrin III. Fe-coproporphyrin III + 2 H+ <=> Coproporphyrin III + Fe2+ (R11329, EC 4.99.1.9). Catalysed by protoporphyrin/coproporphyrin ferrochelatase: fech.
9. Fe-coproporphyrin III => Heme. Reaction R11522. No gene is listed for this step.

Further reactions:
  L-Glutamate => L-Glutamyl-tRNA(Glu). tRNA(Glu) + L-Glutamate + ATP <=> L-Glutamyl-tRNA(Glu) + Diphosphate + AMP (R05578, EC 6.1.1.17). Catalysed by glutamyl-tRNA synthetase: ears2 (101168679); bifunctional glutamyl/prolyl-tRNA synthetase: eprs1 (101171733).
  Cob(II)yrinate a,c diamide => Adenosyl cobyrinate a,c diamide. 2 ATP + 2 Cob(II)yrinate a,c diamide + [Reduced NADPH---hemoprotein reductase] <=> 2 Triphosphate + 2 Adenosyl cobyrinate a,c diamide + [Oxidized NADPH---hemoprotein reductase] (R12184, EC 2.5.1.17). Catalysed by cob(I)alamin adenosyltransferase: mmab (101170348).
  Cob(I)yrinate a,c diamide => Adenosyl cobyrinate a,c diamide. Cob(I)yrinate a,c diamide + ATP <=> Adenosyl cobyrinate a,c diamide + Triphosphate (R05220, EC 2.5.1.17). Catalysed by cob(I)alamin adenosyltransferase: mmab.
  Uroporphyrinogen I => Coproporphyrinogen I. Uroporphyrinogen I <=> Coproporphyrinogen I + 4 CO2 (R04972, EC 4.1.1.37). Catalysed by uroporphyrinogen decarboxylase: urod.
  Heme <=> Biliverdin + Fe2+. Heme + 3 [Reduced NADPH---hemoprotein reductase] + 3 Oxygen <=> Biliverdin + CO + Fe2+ + 3 [Oxidized NADPH---hemoprotein reductase] + 3 H2O (R00311, EC 1.14.14.18). Catalysed by heme oxygenase 1: hmox1a (101167630), hmox1b (101174976); heme oxygenase 2: hmox2b (101175163), hmox2a (101163641).
  Fe2+ => Fe3+. Oxygen + 4 Fe2+ + 4 H+ <=> 4 Fe3+ + 2 H2O (R00078, EC 1.16.3.1). Catalysed by ferritin heavy chain: 101170845, 101171335, fth1b (101155346), 101171084, 101169025, zgc:56095 (101157254); ceruloplasmin: 101171566, 105353959; hephaestin: 101155535; frataxin: fxn (101173603).
  Biliverdin => Bilirubin. Bilirubin + NAD+ <=> Biliverdin + NADH + H+ (R02391, EC 1.3.1.24). Catalysed by biliverdin reductase: blvra (101175193); biliverdin reductase / flavin reductase: blvrb (101163919).
  Bilirubin => Bilirubin beta-diglucuronide. 2 UDP-glucuronate + Bilirubin <=> 2 UDP + Bilirubin beta-diglucuronide (R02389, EC 2.4.1.17). Catalysed by glucuronosyltransferase: 101172907, ugt5g1 (101159946), 100125518, 101168388, 101170116, 100125517, 101175367, 101173361, 101165182, 110013324, 101160151.
  Bilirubin beta-diglucuronide => D-Urobilinogen. Bilirubin beta-diglucuronide + 2 H2O + 3 Reduced acceptor <=> D-Urobilinogen + 2 D-Glucuronate + 3 Acceptor (R04979, EC 3.2.1.31). Catalysed by beta-glucuronidase: gusb (101166074).
  Biliverdin => Bilirubin. Bilirubin + NADP+ <=> Biliverdin + NADPH + H+ (R02393, EC 1.3.1.24). Catalysed by biliverdin reductase: blvra; biliverdin reductase / flavin reductase: blvrb.
  Heme => Heme O. Heme + H2O + trans,trans-Farnesyl diphosphate <=> Heme O + Diphosphate (R07411, EC 2.5.1.141). Catalysed by heme o synthase: cox10 (101161443).
  Heme O => Heme A. Heme O + H2O + 2 Acceptor <=> Heme A + 2 Reduced acceptor (R07412, EC 1.17.99.9). Catalysed by heme a synthase: cox15 (101165997).
  Cob(I)alamin => Cobamide coenzyme. ATP + Cob(I)alamin <=> Triphosphate + Cobamide coenzyme (R01492, EC 2.5.1.17). Catalysed by cob(I)alamin adenosyltransferase: mmab.
  Cobinamide => Adenosyl cobinamide. ATP + Cobinamide <=> Triphosphate + Adenosyl cobinamide (R07268, EC 2.5.1.17). Catalysed by cob(I)alamin adenosyltransferase: mmab.

Compounds on the reference map, across all species:
L-Glutamate; Heme; Glycine; L-Threonine; Cobamide coenzyme; 5-Aminolevulinate; Bilirubin; Biliverdin; Cytochrome c; Cob(II)alamin; Siroheme; Cob(I)alamin; Porphobilinogen; Aquacob(III)alamin; Hydroxymethylbilane; Uroporphyrinogen III; Protoporphyrinogen IX; Hemoglobin; Chlorophyllide; Protoporphyrin; Precorrin 2; Uroporphyrin III; 4,5-Dioxopentanoate; Cyanocobalamin; Protochlorophyllide; L-Glutamyl-tRNA(Glu); Transferrin[Fe(II)]2; Dimethylbenzimidazole; Transferrin[Fe(III)]2; (R)-1-Aminopropan-2-ol; Coproporphyrinogen III; Aminoimidazole ribotide; Magnesium protoporphyrin; (S)-4-Amino-5-oxopentanoate; D-1-Aminopropan-2-ol O-phosphate; Magnesium protoporphyrin monomethyl ester; N1-(5-Phospho-alpha-D-ribosyl)-5,6-dimethylbenzimidazole; Chlorophyll a; Chlorophyll b; Uroporphyrinogen I; Uroporphyrin I; Coproporphyrinogen I; Coproporphyrin I; Coproporphyrin III; Precorrin 3A; Cobyrinate; Cobinamide; alpha-Ribazole; Coenzyme F430; Sirohydrochlorin; Apoferritin; Apotransferrin; Oxyhemoglobin; Myoglobin; Cytochrome a; Catalase; Peroxidase; (3Z)-Phycocyanobilin; Bilirubin beta-diglucuronide; L-Urobilinogen; I-Urobilinogen; D-Urobilinogen; L-Urobilin; Urobilin; D-Urobilin; Pheophytin a; Bacteriopheophytin; (3Z)-Phycoerythrobilin; (3Z)-Phytochromobilin; Precorrin 6Y; Precorrin 6X; Hydrogenobyrinate; Precorrin 3B; Precorrin 4; Precorrin 8X; Precorrin 5; Hydrogenobyrinate a,c diamide; Cob(II)yrinate a,c diamide; Cob(I)yrinate a,c diamide; Adenosyl cobyrinate a,c diamide; Adenosyl cobyrinate hexaamide; Adenosyl cobinamide; Adenosyl cobinamide phosphate; Adenosine-GDP-cobinamide; Bacteriochlorophyll a; Bacteriochlorophyll b; Cobalt-sirohydrochlorin; Cobalt-precorrin 4; Cobalt-precorrin 6; Cobalt-dihydro-precorrin 6; Cobalt-precorrin 8; 15,16-Dihydrobiliverdin; 13(1)-Hydroxy-magnesium-protoporphyrin IX 13-monomethyl ester; 13(1)-Oxo-magnesium-protoporphyrin IX 13-monomethyl ester; Divinylprotochlorophyllide; Divinyl chlorophyllide a; Divinylchlorophyll a; Zn-Bacteriochlorophyll a; L-Threonine O-3-phosphate; Fe2+; Fe3+; Heme A; Heme O; Cobalt-precorrin 5A; Cobalt-precorrin 5B; Cobalt-precorrin 7; 7(1)-Hydroxychlorophyllide a; Chlorophyllide b; Cobalt-factor III; Pheophorbide a; Red chlorophyll catabolite; Pyropheophorbide a; Primary fluorescent chlorophyll catabolite; 7(1)-Hydroxychlorophyll a; 3-Vinylbacteriochlorophyllide a; 3-Hydroxyethylbacteriochlorophyllide a; 3-Hydroxyethylchlorophyllide a; Bacteriochlorophyllide a; Bacteriochlorophyllide b; 8-Ethyl-12-methyl-3-vinylbacteriochlorophyllide d; Bacteriochlorophyllide d; Bacteriochlorophyllide c; Bacteriochlorophyll d; Bacteriochlorophyll c; Ferritin; 5-Oxo-delta-bilirubin; Geranylgeranyl bacteriochlorophyllide a; Fe-coproporphyrin III; 8,12-Diethyl-3-vinylbacteriochlorophyllide d; 12-Ethyl-8-propyl-3-vinylbacteriochlorophyllide d; 12-Ethyl-8-isobutyl-3-vinylbacteriochlorophyllide d; 8-Ethyl-12-methylbacteriochlorophyllide d; 8,12-Diethylbacteriochlorophyllide d; 12-Ethyl-8-propylbacteriochlorophyllide d; 12-Ethyl-8-isobutylbacteriochlorophyllide d; Geranylgeranyl bacteriochlorophyllide b; Nickel-sirohydrochlorin; Nickel-sirohydrochlorin a,c-diamide; 15,17(3)-Seco-F430-17(3)-acid; Bacteriochlorophyllide e; Biliverdin-IX-delta; Biliverdin-IX-beta; 5-Hydroxybenzimidazole; 12,18-Didecarboxysiroheme; Dihydro-heme d1; Heme d1; 5-Methoxybenzimidazole; 5-Methoxy-6-methylbenzimidazole

Modules complete in this genome:
  Heme biosynthesis, animals and fungi, glycine => heme (M00868)

Related pathways:
  Purine metabolism; Alanine, aspartate and glutamate metabolism; Glycine, serine and threonine metabolism; Riboflavin metabolism
